A KEGG organism pathway
Organism: Streptomyces griseofuscus (Prokaryotes > Bacteria > Actinomycetota > Streptomyces)
Derived from the reference map by orthology, which does not show that the pathway is active here.

Genes
  HEP81_02682: undecaprenyl/decaprenyl-phosphate alpha-N-acetylglucosaminyl 1-phosphate transferase [K02851; EC 2.7.8.33, 2.7.8.35]
  HEP81_03710: undecaprenyl/decaprenyl-phosphate alpha-N-acetylglucosaminyl 1-phosphate transferase [K02851; EC 2.7.8.33, 2.7.8.35]

The pathway described above: O-Antigen repeat unit biosynthesis - Streptomyces griseofuscus
KEGG pathway sgf00542
Class: Metabolism > Glycan biosynthesis and metabolism

O-antigen is a repetitive glycan polymer synthesized as the most variable part in the lipopolysaccharide (LPS) biosynthesis (map00541). Structural diversity of O-antigen repeat units results from genetic diversity as summarized here for completely sequenced Escherichia coli genomes, many of which are for pathogenic strains.
